Organism: Tepidimonas thermarum. Proteins placed by automatic annotation (unreviewed entries).

Sub-pathway: L-serine from 3-phospho-D-glycerate
Step 3 of 3: phosphoserine phosphatase (EC 3.1.3.3). Genes: serB (Tther_00351, A0A554X7P3)
  O-phospho-L-serine + H2O = L-serine + phosphate [RHEA:21208]
  O-phospho-D-serine + H2O = D-serine + phosphate [RHEA:24873]

Pathway: L-serine biosynthesis (amino-acid biosynthesis) in Tepidimonas thermarum.
